Organism: Streptomyces dioscori. Proteins placed by automatic annotation (unreviewed entries).

Sub-pathway: cob(II)yrinate a,c-diamide from precorrin-2 (aerobic route)
Step 9 of 10: hydrogenobyrinic acid a,c-diamide synthase (glutamine-hydrolyzing) (EC 6.3.5.9). Genes: cobB (C6Y14_18145, A0A2P8Q6W9)
  hydrogenobyrinate + 2 L-glutamine + 2 ATP + 2 H2O = hydrogenobyrinate a,c-diamide + 2 L-glutamate + 2 ADP + 2 phosphate + 2 H(+) [RHEA:12544]

Sub-pathway: cob(II)yrinate a,c-diamide from sirohydrochlorin (anaerobic route)
Step 6 of 10: cobalt-precorrin-5B (C(1))-methyltransferase (EC 2.1.1.195). Genes: cbiD (C6Y14_03095, A0A2P8QGN6)
  Co-precorrin-5B + S-adenosyl-L-methionine = Co-precorrin-6A + S-adenosyl-L-homocysteine [RHEA:26285]

Sub-pathway: adenosylcobalamin from cob(II)yrinate a,c-diamide
Step 2 of 7: corrinoid adenosyltransferase (EC 2.5.1.17). Genes: C6Y14_36980 (A0A2P8PWG1)
  2 cob(II)alamin + reduced [electron-transfer flavoprotein] + 2 ATP = 2 adenosylcob(III)alamin + 2 triphosphate + oxidized [electron-transfer flavoprotein] + 3 H(+) [RHEA:28671]
  2 cob(II)yrinate a,c diamide + reduced [electron-transfer flavoprotein] + 2 ATP = 2 adenosylcob(III)yrinate a,c-diamide + 2 triphosphate + oxidized [electron-transfer flavoprotein] + 3 H(+) [RHEA:11528]
Step 5 of 7: adenosylcobinamide-phosphate guanylyltransferase (EC 2.7.7.62); adenosylcobinamide kinase (EC 2.7.1.156). Genes: C6Y14_20740 (A0A2P8Q4P8)
  adenosylcob(III)inamide phosphate + GTP + H(+) = adenosylcob(III)inamide-GDP + diphosphate [RHEA:22712]
  adenosylcob(III)inamide + ATP = adenosylcob(III)inamide phosphate + ADP + H(+) [RHEA:15769]
  adenosylcob(III)inamide + GTP = adenosylcob(III)inamide phosphate + GDP + H(+) [RHEA:15765]
Step 7 of 7: adenosylcobinamide-GDP ribazoletransferase (EC 2.7.8.26). Genes: cobS (C6Y14_20765, A0A2P8Q4R5)
  alpha-ribazole 5'-phosphate + adenosylcob(III)inamide-GDP = adenosylcob(III)alamin 5'-phosphate + GMP + H(+) [RHEA:23560]
  alpha-ribazole + adenosylcob(III)inamide-GDP = adenosylcob(III)alamin + GMP + H(+) [RHEA:16049]

Not placed at a step:
Other members. Genes: C6Y14_33415 (A0A2P8PY62), cbiE (C6Y14_28635, A0A2P8Q0T5), cobQ (C6Y14_18160, A0A2P8Q6Q9), cobD (C6Y14_18165, A0A2P8Q6R0), cobM (C6Y14_03100, A0A2P8QFQ0), C6Y14_03105 (A0A2P8QFR9), C6Y14_03075 (A0A2P8QFS2), cbiM (C6Y14_04005, A0A2P8QG59), C6Y14_03085 (A0A2P8QGM6), C6Y14_03080 (A0A2P8QGN9)

Pathway: adenosylcobalamin biosynthesis (cofactor biosynthesis) in Streptomyces dioscori.
